Organism: Quercus lobata
Source: MapMan bin assignment (PLAZA 5.0)

Genes assigned to this bin (1):
- QL08p035991

MapMan bin: Coenzyme metabolism > iron-sulfur cluster assembly machinery > mitochondrial ISC system > assembly phase > frataxin
Identifier: 7.11.2.1.3
Parent bin: Coenzyme metabolism > iron-sulfur cluster assembly machinery > mitochondrial ISC system > assembly phase
